# Streptomyces malaysiensis DSM 4137

Carbohydrate-active enzymes of this genome, by CAZy family (locus or protein name [GenBank protein]).
Taxonomy ID: 92644
Lineage: cellular organisms; Bacteria; Bacillati; Actinomycetota; Actinomycetes; Kitasatosporales; Streptomycetaceae; Streptomyces; Streptomyces violaceusniger group
Glycoside Hydrolases (GH) in 175 proteins; GlycosylTransferases (GT) in 75 proteins; Polysaccharide Lyases (PL) in 14 proteins; Carbohydrate Esterases (CE) in 16 proteins; Auxiliary Activitys (AA) in 7 proteins; Carbohydrate-Binding Modules (CBM) in 43 proteins

GH1
  SMALA_2851 [ATL83085.1]
  DNK48_06875 [QDL69171.1]
GH2
  SMALA_6680 [ATL86900.1]
  SMALA_0389 [ATL80632.1]
  SMALA_7195 [ATL87415.1]
  DNK48_07845 [QDL69328.1]
GH2+CBM42
  SMALA_6777 [ATL86997.1]
GH2+CBMnc+GH2
  SMALA_6314 [ATL86542.1]
GH3
  SMALA_7205 [ATL87425.1]
  SMALA_2389 [ATL82623.1]
  SMALA_5198 [ATL85428.1]
  SMALA_2472 [ATL82706.1]
  SMALA_0299 [ATL80545.1]
  SMALA_6720 [ATL86940.1]
  SMALA_1389 [ATL81624.1]
  SMALA_2788 [ATL83022.1]
GH4
  SMALA_2661 [ATL82895.1]
  SMALA_6773 [ATL86993.1]
  SMALA_2425 [ATL82659.1]
  DNK48_07750 [QDL69310.1]
GH5
  SMALA_2845 [ATL83079.1]
  SMALA_7592 [ATL87808.1]
  SMALA_6719 [ATL86939.1]
  DNK48_25160 [QDL72111.1]
  DNK48_09240 [QDL69560.1]
GH5+CBM2
  DNK48_40770 [QDL75937.1]
GH6
  SMALA_2940 [ATL83174.1]
  SMALA_6014 [ATL86242.1]
  SMALA_5490 [ATL85720.1]
  DNK48_35480 [QDL73773.1]
  DNK48_25150 [QDL75606.1]
  DNK48_29090 [QDL72731.1]
GH8
  SMALA_3625 [ATL83859.1]
GH9
  SMALA_0526 [ATL80761.1]
  SMALA_7040 [ATL87260.1]
GH10+CBM2
  SMALA_6712 [ATL86932.1]
GH11
  SMALA_4048 [ATL84281.1]
GH12
  SMALA_5611 [ATL85841.1]
  SMALA_8047 [ATL88257.1]
GH13
  SMALA_5397 [ATL85627.1]
  SMALA_5935 [ATL86163.1]
  SMALA_0523 [ATL80758.1]
  SMALA_2149 [ATL82383.1]
  SMALA_2143 [ATL82377.1]
  DNK48_16020 [QDL70664.1]
GH15
  SMALA_1793 [ATL82027.1]
  SMALA_0236 [ATL80482.1]
  DNK48_34795 [QDL73655.1]
GH16
  SMALA_1060 [ATL81295.1]
  DNK48_09455 [QDL69597.1]
GH16+CBM13
  SMALA_1032 [ATL81267.1]
GH18
  SMALA_6658 [ATL86879.1]
  SMALA_1016 [ATL81251.1]
  SMALA_4851 [ATL85081.1]
  SMALA_1038 [ATL81273.1]
  SMALA_5389 [ATL85619.1]
  DNK48_29055 [QDL72724.1]
  DNK48_37250 [QDL74049.1]
  DNK48_18490 [QDL71054.1]
GH19
  SMALA_6365 [ATL86593.1]
GH20
  SMALA_3031 [ATL83265.1]
  SMALA_3299 [ATL83533.1]
  SMALA_2811 [ATL83045.1]
GH23
  SMALA_4202 [ATL84435.1]
  SMALA_2313 [ATL82547.1]
GH25
  SMALA_6451 (fragment) [ATL86679.1]
  SMALA_5256 [ATL85486.1]
  SMALA_5429 [ATL85659.1]
  SMALA_7302 [ATL87519.1]
GH27
  SMALA_5865 [ATL86093.1]
GH27+CBM35
  SMALA_7649 [ATL87865.1]
GH27+CBM51
  SMALA_0788 [ATL81023.1]
GH29
  SMALA_2650 [ATL82884.1]
GH30
  SMALA_4410 [ATL84643.1]
  SMALA_4602 [ATL84832.1]
GH31
  SMALA_0670 [ATL80905.1]
  SMALA_3057 [ATL83291.1]
GH33
  neuraminidase [ATL86407.1]
  SMALA_6927 [ATL87147.1]
  DNK48_32465 [QDL73269.1]
GH35
  SMALA_1662 [ATL81896.1]
GH36
  SMALA_5861 [ATL86089.1]
  SMALA_7647 [ATL87863.1]
  SMALA_6832 [ATL87052.1]
GH38
  SMALA_0928 [ATL81163.1]
  SMALA_6004 [ATL86232.1]
  SMALA_1048 [ATL81283.1]
  SMALA_1042 [ATL81277.1]
GH39
  SMALA_1651 [ATL81885.1]
  DNK48_35170 [QDL73718.1]
GH43
  SMALA_0387 [ATL80630.1]
  SMALA_6775 [ATL86995.1]
  SMALA_7885 [ATL88095.1]
  SMALA_0907 [ATL81142.1]
  SMALA_8246 [QDL68264.1]
GH46
  DNK48_11045 [QDL69855.1]
GH51
  SMALA_2405 [ATL82639.1]
GH55
  SMALA_7180 [ATL87400.1]
  SMALA_1039 [ATL81274.1]
GH63
  SMALA_2501 [ATL82735.1]
GH64
  SMALA_0368 [ATL80611.1]
  SMALA_1068 [ATL81303.1]
  SMALA_1729 [ATL81963.1]
GH65
  SMALA_7000 [ATL87220.1]
  SMALA_7603 [ATL87819.1]
  DNK48_11670 [QDL69959.1]
GH67
  SMALA_7717 [ATL87933.1]
GH74
  SMALA_6401 [ATL86629.1]
GH75
  SMALA_7175 [ATL87395.1]
GH76
  SMALA_6776 [ATL86996.1]
  SMALA_0367 [ATL80610.1]
GH77
  SMALA_2651 [ATL82885.1]
GH78
  SMALA_7952 [ATL88162.1]
GH84
  SMALA_0277 [ATL80523.1]
GH84+CBM32
  DNK48_30090 [QDL72898.1]
GH87+CBM32
  SMALA_0524 [ATL80759.1]
GH88
  SMALA_1040 [ATL81275.1]
GH89+CBM108
  SMALA_2140 [ATL82374.1]
GH92
  SMALA_5873 [ATL86101.1]
  SMALA_7057 [ATL87277.1]
  DNK48_42445 [QDL74897.1]
GH93
  SMALA_0164 [ATL80410.1]
GH95
  SMALA_0925 [ATL81160.1]
  SMALA_7650 [ATL87866.1]
  DNK48_07405 [QDL69255.1]
GH97
  SMALA_1261 [ATL81496.1]
GH99
  SMALA_0936 [ATL81171.1]
GH105
  SMALA_7064 [ATL87284.1]
GH113
  SMALA_0279 [ATL80525.1]
GH114
  SMALA_6768 [ATL86988.1]
  SMALA_1973 [ATL82207.1]
GH127
  SMALA_7586 [ATL87802.1]
GH128
  SMALA_0408 [ATL80651.1]
GH130
  SMALA_8145 [ATL88355.1]
GH146
  SMALA_2293 [ATL82527.1]
GH154
  SMALA_6947 [ATL87167.1]
  SMALA_1043 [ATL81278.1]
GH158+CBM32
  SMALA_7182 [ATL87402.1]
GH172
  SMALA_7996 [ATL88206.1]
  SMALA_6791 [ATL87011.1]
  DNK48_08885 [QDL69502.1]
GH176
  SMALA_8251 [ATL88460.1]
  SMALA_7940 [ATL88150.1]
GH178
  SMALA_2258 [ATL82492.1]
GH183
  SMALA_6794 [ATL87014.1]
  DNK48_08870 [QDL69500.1]
GH184
  SMALA_5090 [ATL85320.1]
  DNK48_17565 [QDL70922.1]
GH195
  SMALA_0937 [ATL81172.1]
  DNK48_38860 [QDL74316.1]
GHnc
  SMALA_5130 [ATL85360.1]
  SMALA_4727 [ATL84957.1]
  SMALA_1928 [ATL82162.1]
  SMALA_1754 [ATL81988.1]
  SMALA_7640 [ATL87856.1]
  SMALA_1490 [ATL81724.1]
  DNK48_18680 [QDL71087.1]
  DNK48_41600 [QDL74750.1]
GHnc+CBM50
  SMALA_3206 [ATL83440.1]
  SMALA_3207 [ATL83441.1]
  SMALA_7359 [ATL87576.1]
  SMALA_7429 [ATL87646.1]
GT1
  SMALA_5462 [ATL85692.1]
  SMALA_5824 [ATL86052.1]
  SMALA_3543 [ATL83777.1]
  SMALA_0572 [ATL80807.1]
  SMALA_2867 [ATL83101.1]
  SMALA_0304 [ATL80550.1]
  DNK48_07215 [QDL69226.1]
  DNK48_13770 [QDL70297.1]
GT2
  SMALA_3082 [ATL83316.1]
  SMALA_0281 [ATL80527.1]
  SMALA_6597 [ATL86825.1]
  SMALA_3615 [ATL83849.1]
  SMALA_3509 [ATL83743.1]
  SMALA_5034 [ATL85264.1]
  SMALA_3090 [ATL83324.1]
  SMALA_2972 [ATL83206.1]
  SMALA_7299 [ATL87516.1]
  SMALA_6665 [ATL86885.1]
  SMALA_3089 [ATL83323.1]
  SMALA_0583 [ATL80818.1]
  DNK48_16125 [QDL70683.1]
  DNK48_39755 [QDL74461.1]
  DNK48_29795 [QDL72850.1]
  DNK48_27855 [QDL72526.1]
  DNK48_35195 [QDL73721.1]
  DNK48_27525 [QDL72469.1]
  DNK48_26820 [QDL72354.1]
  DNK48_13355 [QDL70233.1]
  DNK48_26895 [QDL72366.1]
  DNK48_35485 [QDL73774.1]
  DNK48_24300 [QDL75590.1]
GT4
  SMALA_4483 [ATL84713.1]
  SMALA_0707 [ATL80942.1]
  SMALA_1710 [ATL81944.1]
  SMALA_7072 [ATL87292.1]
  SMALA_2529 [ATL82763.1]
  SMALA_1588 [ATL81822.1]
  SMALA_6493 [ATL86721.1]
  SMALA_1730 [ATL81964.1]
  SMALA_5127 [ATL85357.1]
  SMALA_2260 [ATL82494.1]
  SMALA_1110 [ATL81345.1]
  SMALA_2066 [ATL82300.1]
  SMALA_0708 (fragment) [ATL80943.1]
  DNK48_25600 (MshA) [QDL72180.1]
  DNK48_35545 [QDL73784.1]
GT20
  SMALA_3469 [ATL83703.1]
GT28
  SMALA_2016 [ATL82250.1]
  DNK48_42900 [QDL75983.1]
GT35
  SMALA_5403 [ATL85633.1]
GT39
  SMALA_4723 [ATL84953.1]
GT51
  SMALA_5907 [ATL86135.1]
  SMALA_3691 [ATL83924.1]
  SMALA_4890 [ATL85120.1]
  DNK48_28500 [QDL72632.1]
  DNK48_06995 [QDL69192.1]
  DNK48_23795 [QDL71896.1]
GT81
  SMALA_3468 [ATL83702.1]
GT87
  SMALA_2278 [ATL82512.1]
  SMALA_4586 [ATL84816.1]
  SMALA_0118 [ATL80364.1]
GT119
  SMALA_2017 [ATL82251.1]
  DNK48_33290 (FtsW) [QDL73405.1]
  SMALA_2606 [ATL82840.1]
  DNK48_30350 [QDL72939.1]
  SMALA_3924 [ATL84157.1]
  DNK48_23555 [QDL71856.1]
GT121
  SMALA_7555 [ATL87771.1]
  DNK48_05015 [QDL68860.1]
GTnc
  SMALA_6334 [ATL86562.1]
  SMALA_3138 [ATL83372.1]
  SMALA_6003 [ATL86231.1]
  SMALA_2215 [ATL82449.1]
  SMALA_1648 (fragment) [ATL81882.1]
PL1
  SMALA_2404 [ATL82638.1]
PL3
  SMALA_5401 [ATL85631.1]
PL7
  SMALA_0984 [ATL81219.1]
  SMALA_2419 [ATL82653.1]
PL8
  SMALA_0375 [ATL80618.1]
  DNK48_02015 [QDL68347.1]
PL9
  SMALA_8045 [ATL88255.1]
  SMALA_1835 [ATL82069.1]
PL10
  SMALA_1563 (fragment) [ATL81797.1]
PL11
  DNK48_16000 [QDL75418.1]
PL38
  SMALA_6573 [ATL86801.1]
  DNK48_09955 [QDL69681.1]
PL42
  SMALA_6697 (fragment) [ATL86917.1]
PLnc
  SMALA_3524 [ATL83758.1]
CE1
  SMALA_0326 [ATL80569.1]
  DNK48_02290 [QDL68396.1]
CE3
  SMALA_0327 [ATL80570.1]
CE3+CBM35
  SMALA_8247 [ATL88456.1]
CE4
  SMALA_1836 [ATL82070.1]
  SMALA_0149 [ATL80395.1]
  SMALA_3027 [ATL83261.1]
  DNK48_09290 [QDL69570.1]
CE4+GT2
  DNK48_18500 [QDL71056.1]
CE7
  SMALA_1210 [ATL81445.1]
CE8
  SMALA_7445 [ATL87662.1]
CE9
  SMALA_3474 [ATL83708.1]
CE14
  SMALA_5078 [ATL85308.1]
  SMALA_8205 [ATL88415.1]
  DNK48_18950 (McA) [QDL71132.1]
CE15
  SMALA_7714 [ATL87930.1]
AA10
  SMALA_1677 [ATL81911.1]
  SMALA_2929 [ATL83163.1]
  SMALA_0218 [ATL80464.1]
  DNK48_36570 [QDL73949.1]
  DNK48_16630 [QDL75428.1]
  DNK48_39050 [QDL74346.1]
AA10+CBM2
  SMALA_5934 [ATL86162.1]
CBM2
  SMALA_4017 [ATL84250.1]
CBM2+GH48
  SMALA_2844 [ATL83078.1]
CBM6
  SMALA_0929 [ATL81164.1]
  SMALA_6200 [ATL86428.1]
CBM13+GH18
  DNK48_38390 [QDL74241.1]
CBM16+GH18
  SMALA_4852 [ATL85082.1]
CBM32+CBM32
  SMALA_1209 [ATL81444.1]
CBM32+CBM32+GH16
  SMALA_7189 [ATL87409.1]
CBM32+CBM32+GH87
  DNK48_37770 [QDL74136.1]
CBM35
  SMALA_3476 [ATL83710.1]
  DNK48_04230 [QDL68727.1]
CBM48+GH13
  SMALA_5395 [ATL85625.1]
  SMALA_5936 [ATL86164.1]
  SMALA_5932 [ATL86160.1]
  SMALA_5422 [ATL85652.1]
  DNK48_32655 [QDL73299.1]
CBM50
  SMALA_7027 [ATL87247.1]
  DNK48_35885 [QDL73842.1]
  DNK48_05460 [QDL68934.1]
CBM51+GH2+CBMnc+GH2
  SMALA_6958 [ATL87178.1]
CBM67+GH78
  SMALA_6691 [ATL86911.1]
CBMnc
  SMALA_0490 [ATL80729.1]
  SMALA_5610 [ATL85840.1]
  SMALA_0275 [ATL80521.1]
CBMnc+GH92
  DNK48_13570 [QDL70261.1]